Tetrahydrofolate interconversion in Fundidesulfovibrio magnetotacticus

Class: One-carbon metabolism. Proteins placed by automatic annotation (unreviewed entries).

Member: glycine hydroxymethyltransferase (EC 2.1.2.1). Genes: glyA_2 (NNJEOMEG_03490, A0A6V8LT25), glyA_1 (NNJEOMEG_00572, A0A6V8LWT4)
  (6R)-5,10-methylene-5,6,7,8-tetrahydrofolate + glycine + H2O = (6S)-5,6,7,8-tetrahydrofolate + L-serine [RHEA:15481]
Member: methylenetetrahydrofolate reductase (NADH) (EC 1.5.1.54); methylenetetrahydrofolate reductase [NAD(P)H] (EC 1.5.1.20). Genes: metF (NNJEOMEG_00429, A0A6V8LLM0)
  (6S)-5-methyl-5,6,7,8-tetrahydrofolate + NAD(+) = (6R)-5,10-methylene-5,6,7,8-tetrahydrofolate + NADH + H(+) [RHEA:19821]
Member: methylenetetrahydrofolate dehydrogenase (NADP(+)) (EC 1.5.1.5); methenyltetrahydrofolate cyclohydrolase (EC 3.5.4.9). Genes: folD (NNJEOMEG_01422, A0A6V8LTD9)
  (6R)-5,10-methylene-5,6,7,8-tetrahydrofolate + NADP(+) = (6R)-5,10-methenyltetrahydrofolate + NADPH [RHEA:22812]
  (6R)-5,10-methenyltetrahydrofolate + H2O = (6R)-10-formyltetrahydrofolate + H(+) [RHEA:23700]
